L-proline biosynthesis in Bacteroides faecichinchillae

Class: Amino-acid biosynthesis. Proteins placed by automatic annotation (unreviewed entries).

Sub-pathway: L-glutamate 5-semialdehyde from L-glutamate
Step 1 of 2: glutamate 5-kinase (EC 2.7.2.11). Genes: proB (SAMN05444349_103119, A0A1M4UEI4)
  L-glutamate + ATP = L-glutamyl 5-phosphate + ADP [RHEA:14877]
Step 2 of 2: glutamate-5-semialdehyde dehydrogenase (EC 1.2.1.41). Genes: proA (SAMN05444349_103114, A0A1M4UEG1)
  L-glutamate 5-semialdehyde + phosphate + NADP(+) = L-glutamyl 5-phosphate + NADPH + H(+) [RHEA:19541]

Sub-pathway: L-proline from L-glutamate 5-semialdehyde
Step 1 of 1: pyrroline-5-carboxylate reductase (EC 1.5.1.2). Genes: proC (SAMN05444349_103146, A0A1M4UGM7)
  L-proline + NADP(+) = (S)-1-pyrroline-5-carboxylate + NADPH + 2 H(+) [RHEA:14109]
  L-proline + NAD(+) = (S)-1-pyrroline-5-carboxylate + NADH + 2 H(+) [RHEA:14105]
